Organism: Ostreococcus lucimarinus
Source: OlucimarinusCyc enzyme list, placed on PMN pathways by enzyme name (computationally predicted pathway/genome database)

Steps:
1. β-D-fructofuranose 6-phosphate + D-glyceraldehyde 3-phosphate <=> D-erythrose 4-phosphate + D-xylulose 5-phosphate (EC 2.2.1.1)
   enzyme: transketolase, encoded by FGENESH1_PG.C_CHR_7000328
2. β-D-fructofuranose 6-phosphate + D-erythrose 4-phosphate <=> D-sedoheptulose 7-phosphate + D-glyceraldehyde 3-phosphate (EC 2.2.1.2)
   enzyme: transaldolase, encoded by FGENESH1_PG.C_CHR_3000111, EUGENE.1600010141
3. D-sedoheptulose 7-phosphate + D-glyceraldehyde 3-phosphate <=> D-ribose 5-phosphate + D-xylulose 5-phosphate (EC 2.2.1.1)
   enzyme: transketolase, encoded by FGENESH1_PG.C_CHR_7000328
4. D-ribose 5-phosphate <=> D-ribulose 5-phosphate (EC 5.3.1.6)
   enzyme: ribose-5-phosphate isomerase, encoded by FGENESH1_PM.C_CHR_5000064
5. D-xylulose 5-phosphate <=> D-ribulose 5-phosphate (EC 5.1.3.1)
   enzyme: ribulose-phosphate 3-epimerase, encoded by FGENESH1_PG.C_CHR_11000067, EUGENE.0600010159, E_GWEUK.6.470.1
   follows step 3
6. D-ribulose 5-phosphate + ATP => H+ + D-ribulose-1,5-bisphosphate + ADP (EC 2.7.1.19)
   enzyme: phosphoribulokinase, encoded by C_CHR_40275
   follows step 4
7. D-ribulose-1,5-bisphosphate + CO2 + H2O => 2 3-phospho-D-glycerate + 2 H+ (EC 4.1.1.39)
   enzyme: ribulose bisphosphate carboxylase, encoded by EUGENE.1700010193, E_GWEUK.17.197.1, OST_17_009_096
8. 3-phospho-D-glycerate <=> 2-phospho-D-glycerate (EC 5.4.2.12)
   enzyme: 2,3-bisphosphoglycerate-independent phosphoglycerate mutase, encoded by EUGENE.0800010232
9. 2-phospho-D-glycerate <=> phosphoenolpyruvate + H2O (EC 4.2.1.11)
   enzyme: enolase, encoded by EUGENE.0100010159
   follows step 7
10. H+ + phosphoenolpyruvate + ADP => pyruvate + ATP (EC 2.7.1.40)
   enzyme: pyruvate kinase, encoded by E_GWEUK.15.78.1, EUGENE.1500010030
   follows step 7

Genes (15): FGENESH1_PG.C_CHR_7000328, FGENESH1_PG.C_CHR_3000111, EUGENE.1600010141, FGENESH1_PM.C_CHR_5000064, FGENESH1_PG.C_CHR_11000067, EUGENE.0600010159, E_GWEUK.6.470.1, C_CHR_40275, EUGENE.1700010193, E_GWEUK.17.197.1, OST_17_009_096, EUGENE.0800010232, EUGENE.0100010159, E_GWEUK.15.78.1, EUGENE.1500010030

The pathway described above is: Rubisco shunt

Identifier: PWY-5723
Pathway class: Generation of Precursor Metabolites and Energy
Linked pathways: pyruvate -> pyruvate decarboxylation to acetyl CoA
Evidence in the reference record: computational

Summary (from the reference record of this pathway):
Oil is a major carbon reserve in most plant seeds. Conversion of carbohydrates to oil is generally achieved by glycolysis I (from glucose 6-phosphate) and glycolysis IV (plant cytosol). Pyruvate, the end product of glycolysis, is further decarboxylated to acetyl-CoA, the precursor for fatty acid and oil biosynthesis. However, in the process, one-third of carbon is lost as CO2. An elegant experiment recently reported by Schwender et. al.[PMID 15592419], illustrated the existence of a Rubisco shunt. Comparing to glycolysis, the Rubisco shunt results in an increase of carbon conversion efficiency, yielding 20% more acetyl-CoA with 40% less carbon loss. They further showed that in oilseed rape, the Rubisco shunt is responsible for the production of 37% -75% of phosphoglycerate in the developing embryo. There are three stages in the Rubisco shunt. Stage I is composed of the non-oxidative pentose phosphate pathway (in reverse direction of what is shown in pentose phosphate pathway (non-oxidative branch)), where a series re-arrangement of carbon skeleton converts the six-carbon sugar fructose-6-phosphate to the five-carbon sugar ribulose-5-phosphate. Ribulose-5-phosphate is further converted to ribulose-1,5-bisphosphate. The net change is: 5 fructose-6-phosphate = 6 ribulose-1,5-bisphosphate Stage II is catalyzed by the carboxylase activity of Rubisco, which fixes one molecule CO2 with one molecule ribulose-1,5-bisphosphate yielding two molecules three-carbon phosphoglycerate. The net change is: 6 ribulose-1,5-bisphosphate + 6 CO2 = 12 phosphoglycerate In stage III, phosphoglycerate is converted to pyruvate via the later steps of glycolysis. Pyruvate is further metabolized to acetyl-CoA which fuels fatty acid biosynthesis (fatty acid biosynthesis initiation I and seed oil (diacylglycerol and triacylglycerol biosynthesis) accumulation. The net change is: 12 phosphoglycerate = 12 acetyl-CoA + 12 CO2 Overall, the net carbon stoichiometry via Rubisco shunt is: 5 fructose-6-phosphate = 12 acetyl-CoA + 6 CO2 Comparing to glycolysis: 5 fructose-6-phosphate = 10 acetyl-CoA + 10 CO2 Thus Rubisco shunt allows the conversion of carbohydrate into 20% more acetyl-CoA than glycolysis, and has 40% less carbon loss as CO2. Note that there is no active Calvin-Benson-Bassham cycle following the Rubisco step in developing seeds. This allows the continuation of Rubisco shunt to stage III. The whole pathway is located in the plastid.
